Folate biosynthesis - Flagellimonas alginilytica
KEGG pathway faj00790
Organism: Flagellimonas alginilytica (Prokaryotes > Bacteria > Bacteroidota > Flagellimonas)
The steps and any description are KEGG's general ones. This genome's genes are matched to them by orthology.
Only part of this genome's gene assignments is listed here.
Class: Metabolism > Metabolism of cofactors and vitamins

[Reactions]
GTP => Formamidopyrimidine nucleoside triphosphate. GTP + H2O <=> Formamidopyrimidine nucleoside triphosphate (R00428, EC 3.5.4.16). Catalysed by GTP cyclohydrolase IA: folE (ABTP35_02780), folE (ABTP35_15235).
Formamidopyrimidine nucleoside triphosphate => 2,5-Diaminopyrimidine nucleoside triphosphate. Formamidopyrimidine nucleoside triphosphate + H2O <=> 2,5-Diaminopyrimidine nucleoside triphosphate + Formate (R05046, EC 3.5.4.16). Catalysed by GTP cyclohydrolase IA: folE.
2,5-Diaminopyrimidine nucleoside triphosphate <=> 2,5-Diamino-6-(5'-triphosphoryl-3',4'-trihydroxy-2'-oxopentyl)-amino-4-oxopyrimidine (R05048, EC 3.5.4.16). Catalysed by GTP cyclohydrolase IA: folE.
2,5-Diamino-6-(5'-triphosphoryl-3',4'-trihydroxy-2'-oxopentyl)-amino-4-oxopyrimidine => 7,8-Dihydroneopterin 3'-triphosphate. 7,8-Dihydroneopterin 3'-triphosphate + H2O <=> 2,5-Diamino-6-(5'-triphosphoryl-3',4'-trihydroxy-2'-oxopentyl)-amino-4-oxopyrimidine (R04639, EC 3.5.4.16). Catalysed by GTP cyclohydrolase IA: folE.
7,8-Dihydroneopterin 3'-triphosphate => 7,8-Dihydroneopterin. 7,8-Dihydroneopterin 3'-triphosphate + 3 H2O <=> 7,8-Dihydroneopterin + 3 Orthophosphate (R04620, EC 3.1.3.1). Catalysed by alkaline phosphatase: ABTP35_06415.
7,8-Dihydroneopterin => 6-(Hydroxymethyl)-7,8-dihydropterin. 7,8-Dihydroneopterin <=> Glycolaldehyde + 6-(Hydroxymethyl)-7,8-dihydropterin (R03504, EC 4.1.2.25). Catalysed by 7,8-dihydroneopterin aldolase/epimerase/oxygenase: folB (ABTP35_06680).
6-(Hydroxymethyl)-7,8-dihydropterin => Dihydropteroate. 6-(Hydroxymethyl)-7,8-dihydropterin + 4-Aminobenzoate <=> Dihydropteroate + H2O (R03066, EC 2.5.1.15). Catalysed by dihydropteroate synthase: folP (ABTP35_02680).
6-Hydroxymethyl-7,8-dihydropterin diphosphate => Dihydropteroate. 6-Hydroxymethyl-7,8-dihydropterin diphosphate + 4-Aminobenzoate <=> Diphosphate + Dihydropteroate (R03067, EC 2.5.1.15). Catalysed by dihydropteroate synthase: folP.
GTP => 2,5-Diamino-6-(5-phospho-D-ribosylamino)pyrimidin-4(3H)-one. GTP + 4 H2O <=> Formate + 2,5-Diamino-6-(5-phospho-D-ribosylamino)pyrimidin-4(3H)-one + 2 Orthophosphate (R00425, EC 3.5.4.25). Catalysed by 3,4-dihydroxy 2-butanone 4-phosphate synthase / GTP cyclohydrolase II: ribB (ABTP35_16345).
GTP => (8S)-3',8-Cyclo-7,8-dihydroguanosine 5'-triphosphate. GTP + S-Adenosyl-L-methionine + Reduced acceptor <=> (8S)-3',8-Cyclo-7,8-dihydroguanosine 5'-triphosphate + 5'-Deoxyadenosine + L-Methionine + Acceptor (R09394, EC 4.1.99.22). Catalysed by GTP 3',8-cyclase: moaA (ABTP35_16385).
Precursor Z => Molybdopterin. Precursor Z + 2 Thiocarboxy-[sulfur-carrier protein] <=> Molybdopterin + 2 Sulfur-carrier protein (R09395, EC 2.8.1.12). Catalysed by molybdopterin synthase catalytic subunit: ABTP35_16395.
7,8-Dihydroneopterin => 7,8-Dihydroxanthopterin. 7,8-Dihydroneopterin + Oxygen <=> 7,8-Dihydroxanthopterin + Formate + Glycolaldehyde (R11037, EC 1.13.11.81). Catalysed by 7,8-dihydroneopterin aldolase/epimerase/oxygenase: folB.
7,8-Dihydroneopterin <=> 7,8-Dihydromonapterin (R11073, EC 5.1.99.8). Catalysed by 7,8-dihydroneopterin aldolase/epimerase/oxygenase: folB.
